Propanoate metabolism in unclassified Clostridiales 2 (metagenomic species pangenome msp_1487)
Subsystem of Gut microbiome atlas model msp_1487, a genome-scale metabolic model of unclassified Clostridiales 2 (metagenomic species pangenome msp_1487). It holds 10 reactions.
The model file names no subsystems; reactions are grouped by the subsystem or pathway that their identifiers have in BiGG, VMH, KEGG or MetaCyc, so a group may be only a fragment of its pathway.

1. Propinol adenylate:CoA ligase (AMP-forming) (rxn00675), EC 6.2.1.1, 6.2.1.17
   CoA + Propionyladenylate → AMP + Propionyl-CoA  (cytosol)

2. acetyl-CoA:phosphate acetyltransferase (rxn00670), EC 2.3.1.8
   Phosphate + H+ + Propionyl-CoA ⇌ CoA + Propionyl phosphate  (cytosol)

3. ATP:acetate phosphotransferase (rxn00985), EC 2.7.2.1, 2.7.2.15
   ADP + Propionyl phosphate → ATP + H+ + Propionate  (cytosol)

4. Propanoyl-CoA:(acceptor) 2,3-oxidoreductase (rxn06691), EC 1.3.99.3
   Propionyl-CoA + Electron-transferring flavoprotein ⇌ Acrylyl-CoA + Reduced electron-transferring flavoprotein  (cytosol)

5. 2-oxobutanoate:ferredoxin 2-oxidoreductase (CoA-propanoylating) (rxn14178), EC 1.2.7.1, 1.2.7.2
   CoA + 2-Oxobutyrate + 2 Oxidizedferredoxin ⇌ CO2 + 2 H+ + Propionyl-CoA + 2 Reducedferredoxin  (cytosol)

6. 2-Hydroxybutyrate:NAD+ oxidoreductase (rxn00741), EC 1.1.1.27
   NADH + H+ + 2-Oxobutyrate → NAD + 2-Hydroxybutyrate  (cytosol)

7. Propanoate:CoA ligase (AMP-forming) (rxn00986), EC 6.2.1.1, 6.2.1.17
   PPi + Propionyladenylate → ATP + H+ + Propionate  (cytosol)

8. Propane-1,2-diol:NAD+ oxidoreductase (rxn01615), EC 1.1.1.77
   NADH + H+ + L-Lactaldehyde → NAD + 1,2-Propanediol  (cytosol)

9. Propane-1,3-diol:NAD+ 1-oxidoreductase (rxn01710), EC 1.1.1.202
   NADH + H+ + Propanal → NAD + Optal  (cytosol)

10. Acetyl-CoA:formate C-acetyltransferase (rxn04794), EC 2.3.1.54
   CoA + 2-Oxobutyrate → Formate + Propionyl-CoA  (cytosol)